Type III secretion system in Aminobacter aminovorans KCTC 2477

Genome GCF_001605015.1 (Alphaproteobacteria); 4 of 37 orthologous groups present.

- MltE, Lytic murein transglycosylase or regulatory protein (may contain LysM/invasin domain), includes type III secretion system proteins IagB/IpgF/YsaH (COG0741): AA2016_RS06735 (WP_067966038.1, 268 aa), AA2016_RS10415 (WP_154386454.1, 196 aa), AA2016_RS13900 (WP_067966329.1, 218 aa), AA2016_RS23130 (WP_157097145.1, 680 aa), AA2016_RS25490 (WP_067965078.1, 261 aa), AA2016_RS29465 (WP_067968172.1, 248 aa), AA2016_RS35290 (WP_246340510.1, 364 aa)
- SctG, Type III secretion system pilotin YscW/InvH/MxiM, SctG/YbaY family (COG3126): AA2016_RS22415 (WP_067964009.1, 255 aa)
- SctN, Flagellar biosynthesis/Type III secretion system ATPase FliI/YscN/InvC/EscN, SctN family (COG1157): AA2016_RS10525 (WP_067958590.1, 466 aa)
- SctQ, Flagellar biosynthesis/Type III secretion system protein FliN/YscQ/SpaO/HrcQ, SctQ family (COG1886): AA2016_RS10550 (WP_067958613.1, 134 aa)
Not found in this genome: FlgN (COG3418), LcrH (COG6021), LcrQ (COG6030), SctA (COG6009), SctB (COG6010), SctD (COG6011), SctE (COG5613), SctF (COG6012), SctI (COG6013), SctJ (COG4669), SctK (COG6014), SctL (COG1317), SctO (COG6015), SctP (COG6016), SctR (COG4790), SctS (COG4794), SctT (COG4791), SctU (COG4792), SctV (COG4789), SctW (COG6017), SycN (COG6023), TyeA (COG6024), YlqH (COG2257), YopE (COG6025), YopH (COG5599), YopM (COG4886), YopP (COG6026), YopR (COG6028), YopT (COG6029), YscB (COG6020), YscE (COG6019), YscG (COG6018), YscX (COG6022)
